Gut microbiome atlas model msp_0631: Arginine and proline metabolism
Organism: unclassified Clostridiales 5 (metagenomic species pangenome msp_0631)
18 reactions.
The model file names no subsystems; reactions are grouped by the subsystem or pathway that their identifiers have in BiGG, VMH, KEGG or MetaCyc, so a group may be only a fragment of its pathway.

reaction | equation | compartment | EC | gene rule | PMID
rxn00395: L-Arginine iminohydrolase | H2O + L-Arginine -> NH3 + Citrulline | cytosol | 3.5.3.6 | - | -
rxn14058: L-Arginine,NADPH:oxygen oxidoreductase (nitric-oxide-forming) | 3 NADPH + 4 O2 + 2 L-Arginine + 3 H+ <-> 4 H2O + 3 NADP + 2 Citrulline + 2 NO | cytosol | 1.14.13.39 | - | -
rxn00853: N-Carbamoylputrescine amidohydrolase | H2O + 2 H+ + N-Carbamoylputrescine -> CO2 + NH3 + Putrescine | cytosol | 3.5.1.53 | - | -
rxn00855: Acetyl-CoA:alkane-alpha,omega-diamine N-acetyltransferase | Acetyl-CoA + Putrescine -> CoA + H+ + N-Acetylputrescine | cytosol | 2.3.1.57 | - | -
rxn00929: L-Proline:NAD+ 5-oxidoreductase | NAD + L-Proline <-> NADH + H+ + 1-Pyrroline-5-carboxylate | cytosol | 1.5.1.2 | - | -
rxn00931: L-Proline:NADP+ 5-oxidoreductase | NADP + L-Proline <-> NADPH + H+ + 1-Pyrroline-5-carboxylate | cytosol | 1.5.1.2 | - | -
rxn01637: N2-Acetyl-L-ornithine:2-oxoglutarate aminotransferase | 2-Oxoglutarate + N-Acetylornithine <-> L-Glutamate + 2-Acetamido-5-oxopentanoate | cytosol | 2.6.1.11 | - | -
rxn00179: ATP:L-glutamate 5-phosphotransferase | ATP + L-Glutamate + H+ <-> ADP + L-Glutamyl 5-phosphate | cytosol | 2.7.2.11 | - | -
rxn01636: N2-Acetyl-L-ornithine:L-glutamate N-acetyltransferase | L-Glutamate + N-Acetylornithine <-> Ornithine + N-Acetyl-L-glutamate | cytosol | 2.3.1.35 | - | -
rxn00470: L-Ornithine carboxy-lyase | Ornithine + H+ -> CO2 + Putrescine | cytosol | 4.1.1.17 | - | -
rxn01019: Carbamoyl-phosphate:L-ornithine carbamoyltransferase | Ornithine + Carbamoylphosphate -> Phosphate + 2 H+ + Citrulline | cytosol | 2.1.3.3 | - | -
rxn01917: ATP:N-acetyl-L-glutamate 5-phosphotransferase | ATP + H+ + N-Acetyl-L-glutamate <-> ADP + n-acetylglutamyl-phosphate | cytosol | 2.7.2.8 | - | -
rxn02465: N-Acetyl-L-glutamate-5-semialdehyde:NADP+ 5-oxidoreductase | NADP + Phosphate + 2-Acetamido-5-oxopentanoate <-> NADPH + n-acetylglutamyl-phosphate | cytosol | 1.2.1.38 | - | -
rxn02275: 4-Guanidinobutanamide amidohydrolase | H2O + 4-Guanidinobutanamide -> NH3 + 4-Guanidinobutanoate | cytosol | 3.5.1.4 | - | -
rxn02281: N-Methylimidazolidine-2,4-dione amidohydrolase (ATP-hydrolysing) | 2 H2O + ATP + N-Methylhydantoin -> ADP + Phosphate + 2 H+ + N-Carbamoylsarcosine | cytosol | 3.5.2.14 | - | -
rxn02356: trans-4-Hydroxy-L-proline:NAD+ 5-oxidoreductase | NAD + trans-4-Hydroxy-L-proline <-> NADH + H+ + 3-Hydroxy-L-1-pyrroline-5-carboxylate | cytosol | 1.5.1.2, 1.5.1.12 | - | -
rxn02358: trans-4-Hydroxy-L-proline:NADP+ 5-oxidoreductase | NADP + trans-4-Hydroxy-L-proline <-> NADPH + H+ + 3-Hydroxy-L-1-pyrroline-5-carboxylate | cytosol | 1.5.1.2, 1.5.1.12 | - | -
rxn05124 | H2O + O2 + gamma-L-Glutamylputrescine -> NH3 + H2O2 + gamma-glutamyl-gamma-butyraldehyde | cytosol | 1.4.3.- | - | -